Organism: Spirodela polyrhiza
Source: MapMan bin assignment (MapMan store resource 545)

Genes assigned to this bin (1):
- spipo14g0029800

MapMan bin: Coenzyme metabolism > tetrahydrofolate metabolism > gamma-glutamyl hydrolase (GGH)
Identifier: 7.5.8
Parent bin: Coenzyme metabolism > tetrahydrofolate metabolism
